Organism: Elaeis guineensis
Source: MapMan bin assignment (PLAZA 5.0)

Genes assigned to this bin (3):
- p5.00_sc00037_p0135
- p5.00_sc00096_p0036
- p5.00_sc00131_p0043

MapMan bin: Protein translocation > mitochondrion > inner mitochondrion membrane TIM translocation system > component B14-7
Identifier: 23.2.3.8
Parent bin: Protein translocation > mitochondrion > inner mitochondrion membrane TIM translocation system
